Purine metabolism - Luminiphilus sp. nBUS_16
KEGG pathway lun00230
Organism: Luminiphilus sp. nBUS_16 (Prokaryotes > Bacteria > other Gammaproteobacteria > Cellvibrionales)
Genes are placed on KEGG's reference pathway by orthology. The organism may not use every step.
Only part of this genome's gene assignments is listed here.
Class: Metabolism > Nucleotide metabolism

## Reactions
* 2-(Formamido)-N1-(5'-phosphoribosyl)acetamidine => Aminoimidazole ribotide. ATP + 2-(Formamido)-N1-(5'-phosphoribosyl)acetamidine <=> ADP + Orthophosphate + Aminoimidazole ribotide (R04208, EC 6.3.3.1). Catalysed by phosphoribosylformylglycinamidine cyclo-ligase: purM (ACMAY6_04265).
* Xanthosine 5'-phosphate => GMP. ATP + Xanthosine 5'-phosphate + Ammonia <=> AMP + Diphosphate + GMP (R01230, EC 6.3.5.2). Catalysed by GMP synthase (glutamine-hydrolysing): guaA (ACMAY6_10850).
* Xanthosine 5'-phosphate => GMP. ATP + Xanthosine 5'-phosphate + L-Glutamine + H2O <=> AMP + Diphosphate + GMP + L-Glutamate (R01231, EC 6.3.5.2). Catalysed by GMP synthase (glutamine-hydrolysing): guaA.
* ATP => AMP. ATP + H2O <=> AMP + Diphosphate (R00087, EC 3.6.1.9). Catalysed by nucleoside triphosphate diphosphatase: mazG (ACMAY6_06100).
* GTP => GMP. GTP + H2O <=> GMP + Diphosphate (R00426, EC 3.6.1.9). Catalysed by nucleoside triphosphate diphosphatase: mazG.
* ITP => IMP. ITP + H2O <=> IMP + Diphosphate (R00720, EC 3.6.1.66, 3.6.1.8). Catalysed by nucleoside triphosphate diphosphatase: mazG.
